# Lamtor1
Organism: Rattus norvegicus (translated from human by orthology)
Identifier: Q6P791
Protein name: Ragulator complex protein LAMTOR1

Regulation collected from pathway and interaction resources:
- Ube3a inhibits Lamtor1 [SIGNOR; PMID 30020076]
- Signalling regulators without a cited paper, each acts on Lamtor1: Trim24 [PhosphoPoint]
- E2f4 regulates transcription of Lamtor1 [HTRIdb; PMID 17531812]
- Binding partners, no direction known: A0A8I6A858 [HINT, IntAct; PMID 22980980, 25561175, 28935770, 29107538, 29123114, 29158492, 29285400, 31601708, 31672913, 31704029, 32868926, 33961781, 35338845, 36103527, 36697823, 37398436]; A0A8I6GE99 [HINT, IntAct; PMID 22980980, 25561175, 28935770, 29107538, 29123114, 29158492, 29285400, 31601708, 31672913, 31704029, 32868926, 33961781, 35338845, 36103527, 36697823]; Abcf3 [HPRD, SPIKE; PMID 16169070]; Ccdc90b [HPRD, SPIKE; PMID 16169070]; Eef1a1 [HPRD, SPIKE; PMID 16169070]; Eef1a1l1 [HPRD, SPIKE; PMID 16169070]; Eef1a1l2 [HPRD, SPIKE; PMID 16169070]; Lamtor2 [HINT, IntAct; PMID 20381137, 22980980, 25561175, 25567906, 28935770, 29107538, 29123114, 29158492, 29285400, 31601708, 31672913, 31704029, 32868926, 33961781, 35271311, 35338845, 36103527, 36697823, 37398436]; Lamtor3 [HINT, IntAct; PMID 22980980, 25561175, 28935770, 29107538, 29123114, 29158492, 29285400, 31601708, 31672913, 31704029, 32868926, 33961781, 35338845, 36103527, 36697823, 37398436]; Rraga [HINT, IntAct; PMID 22980980, 25561175, 25567906, 28935770, 29158492, 31601708, 31672913, 31704029, 32868926, 33961781, 35338845, 36103527, 36697823]; Rragc [HINT, IntAct; PMID 22424946, 22980980, 25561175, 25567906, 28935770, 31601708, 31672913, 31704029, 32868926, 33961781, 35338845, 36103527, 36697823, 37398436, 20381137]; Slc38a9 [HINT, IntAct; PMID 25561175, 25567906, 33961781]